Organism: Lupinus albus
Source: MapMan bin assignment (PLAZA 5.0)

Genes assigned to this bin (11):
Lalb_Chr01g0018661, Lalb_Chr04g0260141, Lalb_Chr06g0171781, Lalb_Chr07g0181781, Lalb_Chr08g0233061, Lalb_Chr11g0073501, Lalb_Chr12g0200681, Lalb_Chr13g0298861, Lalb_Chr20g0112591, Lalb_Chr21g0310101, Lalb_Chr21g0315041

MapMan bin: Coenzyme metabolism > S-adenosyl methionine (SAM) cycle > S-adenosyl methionine synthetase
Identifier: 7.3.1
Parent bin: Coenzyme metabolism > S-adenosyl methionine (SAM) cycle
